Nucleotide Metabolism in Desulfotomaculum intricatum NBRC 109411
Subsystem of EMBL GEMs Desulfotomaculum intricatum NBRC 109411, a genome-scale metabolic model of Desulfotomaculum intricatum NBRC 109411. It holds 3 reactions and 3 genes.
The model file names no subsystems; reactions are grouped by the subsystem or pathway that their identifiers have in BiGG, VMH, KEGG or MetaCyc, so a group may be only a fragment of its pathway.

reaction | equation | compartment | EC | gene rule | PMID
ADK2: Adenylate kinase (Inorganic triphosphate) | AMP + Inorganic triphosphate ⇌ ADP + Diphosphate | cytosol | 2.7.4.3 | WP_066639901.1 | -
CTPS1: CTP synthase  NH3 | ATP + Ammonium + UTP → ADP + CTP + 2 H+ + Phosphate | cytosol | 6.3.4.2 | WP_066634079.1 | -
MCSNAH: 5-Methylcytosine aminohydrolase | H+ + H2O + 5-Methylcytosine ⇌ Ammonium + Thymine | cytosol | 3.5.4.1 | WP_082788919.1 | -